# Protein homeostasis > ubiquitin-proteasome system > ubiquitin-fold protein conjugation > SUMO conjugation (sumoylation)

Organism: Oryza sativa ssp. indica
Source: MapMan bin assignment (PLAZA 5.0)

Protein homeostasis > ubiquitin-proteasome system > ubiquitin-fold protein conjugation > SUMO conjugation (sumoylation) > ubiquitin-fold protein (SUMO) (4):
OsR498G0714617100.01, OsR498G0102346100.01, OsR498G0101503900.01, OsR498G0102580600.01

Protein homeostasis > ubiquitin-proteasome system > ubiquitin-fold protein conjugation > SUMO conjugation (sumoylation) > SUMO activating E1 heterodimer (2):
- OsR498G1120184700.01
- OsR498G0714657900.01

Protein homeostasis > ubiquitin-proteasome system > ubiquitin-fold protein conjugation > SUMO conjugation (sumoylation) > SUMO conjugation E2 enzyme (SCE1) (3):
OsR498G1019099500.01 OsR498G0305147500.01 OsR498G0409144200.01

Protein homeostasis > ubiquitin-proteasome system > ubiquitin-fold protein conjugation > SUMO conjugation (sumoylation) > SUMO E3 ligase activities (3):
OsR498G0306943300.01 OsR498G0509643900.01 OsR498G0511346000.01

Protein homeostasis > ubiquitin-proteasome system > ubiquitin-fold protein conjugation > SUMO conjugation (sumoylation) > SUMO chain-forming-ligase E4 enzyme (PIAL) (1):
OsR498G0611676600.01

Identifier: 19.2.2.2
Parent bin: Protein homeostasis > ubiquitin-proteasome system > ubiquitin-fold protein conjugation
Child terms with annotated genes: Protein homeostasis > ubiquitin-proteasome system > ubiquitin-fold protein conjugation > SUMO conjugation (sumoylation) > ubiquitin-fold protein (SUMO) (4); Protein homeostasis > ubiquitin-proteasome system > ubiquitin-fold protein conjugation > SUMO conjugation (sumoylation) > SUMO activating E1 heterodimer (2); Protein homeostasis > ubiquitin-proteasome system > ubiquitin-fold protein conjugation > SUMO conjugation (sumoylation) > SUMO conjugation E2 enzyme (SCE1) (3); Protein homeostasis > ubiquitin-proteasome system > ubiquitin-fold protein conjugation > SUMO conjugation (sumoylation) > SUMO E3 ligase activities (3); Protein homeostasis > ubiquitin-proteasome system > ubiquitin-fold protein conjugation > SUMO conjugation (sumoylation) > SUMO chain-forming-ligase E4 enzyme (PIAL) (1)
